Enterobacter cloacae SGAir0282
==============================

Carbohydrate-active enzymes of this genome, by CAZy family (locus or protein name [GenBank protein]).
Taxonomy ID: 550
Lineage: cellular organisms; Bacteria; Pseudomonadati; Pseudomonadota; Gammaproteobacteria; Enterobacterales; Enterobacteriaceae; Enterobacter; complex; Enterobacter cloacae
Glycoside Hydrolases (GH) in 68 proteins; GlycosylTransferases (GT) in 38 proteins; Carbohydrate Esterases (CE) in 6 proteins; Carbohydrate-Binding Modules (CBM) in 14 proteins

GH1 (7): C1N69_17995 [QFQ10470.1]; C1N69_18795 [QFQ10613.1]; C1N69_18570 [QFQ10571.1]; C1N69_16590 [QFQ10223.1]; C1N69_22025 [QFQ11209.1]; C1N69_00225 [QFQ07213.1]; C1N69_06900 [QFQ08430.1]
GH2 (1): C1N69_05085 (LacZ) [QFQ08101.1]
GH3 (3): C1N69_08775 [QFQ11443.1]; C1N69_09445 [QFQ08906.1]; C1N69_15320 [QFQ09989.1]
GH4 (3): C1N69_16860 [QFQ10272.1]; C1N69_00100 [QFQ07189.1]; C1N69_09225 [QFQ08864.1]
GH5 (1): C1N69_02665 [QFQ07650.1]
GH8 (2): C1N69_21880 [QFQ11536.1]; C1N69_21840 [QFQ11179.1]
GH13 (6): C1N69_02485 (TreC) [QFQ07616.1]; C1N69_12385 [QFQ09455.1]; C1N69_00790 [QFQ07312.1]; C1N69_10930 [QFQ09180.1]; C1N69_11395 (TreY) [QFQ09269.1]; C1N69_14185 [QFQ11495.1]
GH18 (1): C1N69_09055 [QFQ08832.1]
GH18+CBM5+CBM5 (1): C1N69_07280 [QFQ08504.1]
GH19+CBM73 (1): C1N69_07290 [QFQ08506.1]
GH20 (1): C1N69_02505 [QFQ07619.1]
GH23 (5): C1N69_07285 [QFQ08505.1]; C1N69_13420 [QFQ09634.1]; C1N69_03135 [QFQ07737.1]; C1N69_19045 [QFQ10658.1]; C1N69_17000 [QFQ10300.1]
GH23+CBM50+CBM50 (1): C1N69_04160 [QFQ07928.1]
GH24 (4): C1N69_10355 [QFQ11460.1]; C1N69_21775 (fragment) [QFQ11166.1]; C1N69_19695 [QFQ10782.1]; C1N69_17400 [QFQ10369.1]
GH31 (2): C1N69_06925 [QFQ08434.1]; C1N69_00370 [QFQ07236.1]
GH32 (2): C1N69_11480 [QFQ09285.1]; C1N69_15195 [QFQ09965.1]
GH36 (2): C1N69_22610 [QFQ11309.1]; C1N69_20135 [QFQ10865.1]
GH37 (2): C1N69_13400 (TreA) [QFQ09630.1]; C1N69_21760 (TreF) [QFQ11163.1]
GH42 (1): C1N69_08180 [QFQ08671.1]
GH43 (1): C1N69_03640 [QFQ07834.1]
GH43+CBM91 (1): C1N69_02570 [QFQ07632.1]
GH53 (1): C1N69_08175 [QFQ08670.1]
GH65 (1): C1N69_12350 [QFQ09449.1]
GH73 (3): C1N69_14425 (FlgJ) [QFQ09821.1]; C1N69_08640 (FlgJ) [QFQ08757.1]; C1N69_00795 [QFQ07313.1]
GH77 (1): C1N69_21470 [QFQ11110.1]
GH102 (1): C1N69_18440 [QFQ10548.1]
GH103 (1): C1N69_17920 [QFQ10456.1]
GH127 (1): C1N69_00725 [QFQ07299.1]
GH186 (2): C1N69_08485 (MdoG) [QFQ08726.1]; C1N69_10995 (MdoD) [QFQ09193.1]
GHnc (2): C1N69_00130 [QFQ07195.1]; C1N69_08730 [QFQ08774.1]
GT2 (10): C1N69_00520 [QFQ07260.1]; C1N69_21850 (BcsA) [QFQ11181.1]; C1N69_14915 (fragment) [QFQ09911.1]; C1N69_19165 (PgaC) [QFQ10681.1]; C1N69_08490 [QFQ08727.1]; C1N69_00540 [QFQ07264.1]; C1N69_21600 [QFQ11135.1]; C1N69_15030 (WcaA) [QFQ09933.1]; C1N69_15010 (WcaE) [QFQ09929.1]; C1N69_00590 [QFQ07273.1]
GT4 (7): C1N69_14895 [QFQ09907.1]; C1N69_00555 [QFQ07266.1]; C1N69_14900 [QFQ09908.1]; C1N69_14955 (WcaL) [QFQ09919.1]; C1N69_00550 [QFQ11396.1]; C1N69_14905 [QFQ09909.1]; C1N69_14985 (WcaI) [QFQ09925.1]
GT5 (1): C1N69_21510 [QFQ11118.1]
GT9 (3): C1N69_00565 [QFQ07268.1]; C1N69_00560 (RfaQ) [QFQ07267.1]; C1N69_00570 [QFQ07269.1]
GT19 (1): C1N69_04005 [QFQ07905.1]
GT20 (1): C1N69_13990 [QFQ09739.1]
GT26 (1): C1N69_22190 [QFQ11237.1]
GT28 (1): C1N69_03540 (MurG) [QFQ07814.1]
GT30 (1): C1N69_00525 [QFQ07261.1]
GT35 (2): C1N69_21505 [QFQ11117.1]; C1N69_21475 [QFQ11111.1]
GT51 (4): C1N69_16845 [QFQ10269.1]; C1N69_21370 [QFQ11090.1]; C1N69_03845 (MrcB) [QFQ07873.1]; C1N69_20460 [QFQ10927.1]
GT56 (1): C1N69_22200 [QFQ11239.1]
GT83 (1): C1N69_21585 [QFQ11132.1]
GT119 (2): C1N69_03535 [QFQ07813.1]; C1N69_06080 [QFQ08287.1]
GT120 (1): C1N69_22195 [QFQ11238.1]
GTnc (1): C1N69_15020 (WcaC) [QFQ09931.1]
CE4 (1): C1N69_08090 (PuuE) [QFQ08655.1]
CE4+GH153 (1): C1N69_19160 (PgaB) [QFQ10680.1]
CE8 (1): C1N69_06610 [QFQ08374.1]
CE9 (2): C1N69_06235 [QFQ08310.1]; C1N69_20120 (NagA) [QFQ10862.1]
CE11 (1): C1N69_03570 (LpxC) [QFQ07820.1]
CBM5 (1): C1N69_19550 [QFQ10755.1]
CBM5+CBM5+CBM5+GH18 (1): C1N69_21140 [QFQ11045.1]
CBM34+GH13 (1): C1N69_04760 [QFQ08041.1]
CBM48+GH13 (3): C1N69_11400 (TreZ) [QFQ09270.1]; C1N69_11390 (GlgX) [QFQ09268.1]; C1N69_21520 [QFQ11120.1]
CBM50 (3): C1N69_18180 [QFQ10497.1]; C1N69_13770 [QFQ09698.1]; C1N69_18730 [QFQ10600.1]
CBMnc+GH13 (1): C1N69_21525 [QFQ11121.1]